Carbon fixation pathways in prokaryotes - Nostocales cyanobacterium HT-58-2
KEGG pathway ncn00720
Organism: Nostocales cyanobacterium HT-58-2 (Prokaryotes > Bacteria > Cyanobacteriota > unclassified Nostocales)
Derived from the reference map by orthology, which does not show that the pathway is active here.
Class: Metabolism > Energy metabolism

Carbon fixation is an important pathway for autotrophs living in various environments. Plants and cyanobacteria fix CO2 as organic compounds using solar energy mainly by the reductive pentose phosphate cycle (also called Calvin cycle, Calvin-Benson cycle, or Calvin-Benson-Bassham cycle). There are, at least, five additional carbon fixation pathways known to exist in autotrophic bacteria and archaea, which differ in reducing compounds, energy source, and oxygen sensitivity of enzymes. (i) The reductive citric acid cycle (Arnon-Buchanan cycle) is found in microaerophiles and anaerobes, such as green sulfur bacteria. In one complete turn of this cycle, four molecules of CO2 are fixed by the enzymes that are sensitive to oxygen, resulting in the production of one molecule of oxaloacetate, which is itself an intermediate of the cycle. (ii) The reductive acetyl-CoA pathway (Wood-Ljungdahl pathway) is found in strictly anaerobic bacteria and archaea (Proteobacteria, Planctomycetes, Spirochaetes, and Euryarchaeota), some of which are methane-forming. A bifunctional enzyme, carbon monoxide dehydrogenase/acetyl-CoA synthase, catalyzes the reactions from CO2 to CO and from CO2 to a methyl group, and then to generate acetyl-CoA. (iii) The 3-hydroxypropionate bicycle is found in some green non-sulphur bacteria of the family Chloroflexaceae. In one complete turn of this bicycle, three molecules of bicarbonate are converted into one molecule of pyruvate. In addition, this bicycle provides the secondary benefit of useful intermediates for biosynthesis: acetyl-CoA, glyoxylate, and succinyl-CoA. (iv) The hydroxypropionate-hydroxybutyrate cycle is found in aerobic Crenarchaeota, Acidianus, Metallosphaera, and Sulfolobales. Some of the intermediates and the carboxylation reactions are the same as in the 3-hydroxypropionate bicycle. One complete turn of this cycle generates two molecules of acetyl-CoA, one of which is reutilized in the the cycle and the other is removed for cell material biosynthesis. (v) The dicarboxylate-hydroxybutyrate cycle was named after its intermediates: succinate (a kind of dicarboxylate) and hydroxybutyrate. This cycle has been found only in Ignicoccus hospitals, a strictly anaerobic hyperthermophilic archaea. Recent genome study suggests that this cycle may exist in Desulfurococcales (to which Ignicoccus belongs) and Thermoproteales (a taxon close to the origin of archaea). The first half of the cycle, from acetyl-CoA to succinate-CoA, corresponds to the reductive citric acid cycle and the latter half of the cycle, from succinate-CoA to two molecules of acetyl-CoA, corresponds to the hydroxypropionate-hydroxybutyrate cycle.

## Reductive citrate cycle (Arnon-Buchanan cycle) (module M00173, partly present)
1. Acetyl-CoA => Pyruvate. 2 Reduced ferredoxin + Acetyl-CoA + CO2 + 2 H+ <=> 2 Oxidized ferredoxin + Pyruvate + CoA (R01196, EC 1.2.7.1). Catalysed by pyruvate-ferredoxin/flavodoxin oxidoreductase: BZZ01_04225, BZZ01_05955. Alternatively: Pyruvate + CoA + Oxidized flavodoxin <=> Acetyl-CoA + CO2 + Reduced flavodoxin (R10866, EC 1.2.8.1). Catalysed by pyruvate-ferredoxin/flavodoxin oxidoreductase: BZZ01_04225, BZZ01_05955.
2. Pyruvate => Phosphoenolpyruvate. ATP + Pyruvate + H2O <=> AMP + Phosphoenolpyruvate + Orthophosphate (R00199, EC 2.7.9.2). Catalysed by pyruvate, water dikinase: BZZ01_04315, BZZ01_14585, BZZ01_29015, BZZ01_31190.
3. Phosphoenolpyruvate => Oxaloacetate. Orthophosphate + Oxaloacetate <=> H2O + Phosphoenolpyruvate + CO2 (R00345, EC 4.1.1.31). Catalysed by phosphoenolpyruvate carboxylase: BZZ01_24310.
4. Oxaloacetate => (S)-Malate. (S)-Malate + NAD+ <=> Oxaloacetate + NADH + H+ (R00342, EC 1.1.1.37). Catalysed by malate dehydrogenase: BZZ01_32565.
5. (S)-Malate <=> Fumarate. Reaction R01082. No gene is listed for this step.
6. Fumarate <=> Succinate. Quinone + Succinate <=> Hydroquinone + Fumarate (R02164, EC 1.3.5.1). Catalysed by succinate dehydrogenase flavoprotein subunit: BZZ01_28875; succinate dehydrogenase cytochrome b subunit: BZZ01_13235.
7. Succinate => Succinyl-CoA. ATP + Succinate + CoA <=> ADP + Orthophosphate + Succinyl-CoA (R00405, EC 6.2.1.5). Catalysed by succinyl-CoA synthetase alpha subunit: BZZ01_26070; succinyl-CoA synthetase beta subunit: BZZ01_26075.
8. Succinyl-CoA => 2-Oxoglutarate. Reaction R01197. No gene is listed for this step.
9. 2-Oxoglutarate => Isocitrate. Isocitrate + NADP+ <=> 2-Oxoglutarate + CO2 + NADPH + H+ (R00267, EC 1.1.1.42). Catalysed by isocitrate dehydrogenase: BZZ01_28580.
10. Isocitrate => cis-Aconitate. Isocitrate <=> cis-Aconitate + H2O (R01900, EC 4.2.1.3). Catalysed by aconitate hydratase 2 / 2-methylisocitrate dehydratase: BZZ01_08920.
11. cis-Aconitate => Citrate. Citrate <=> cis-Aconitate + H2O (R01325, EC 4.2.1.3). Catalysed by aconitate hydratase 2 / 2-methylisocitrate dehydratase: BZZ01_08920.
12. Citrate => (3S)-Citryl-CoA. Reaction R01322. No gene is listed for this step.
13. (3S)-Citryl-CoA => Oxaloacetate + Acetyl-CoA. Reaction R00354. No gene is listed for this step.

## Further reactions
- Acetyl-CoA => Malonyl-CoA. ATP + Acetyl-CoA + HCO3- <=> ADP + Orthophosphate + Malonyl-CoA (R00742, EC 6.4.1.2). Catalysed by acetyl-CoA carboxylase, biotin carboxylase subunit: BZZ01_27395; acetyl-CoA carboxylase carboxyl transferase subunit alpha: BZZ01_14990; acetyl-CoA carboxylase carboxyl transferase subunit beta: BZZ01_26030; acetyl-CoA carboxylase biotin carboxyl carrier protein: BZZ01_26655.
- Acetoacetyl-CoA => Acetyl-CoA. 2 Acetyl-CoA <=> CoA + Acetoacetyl-CoA (R00238, EC 2.3.1.9). Catalysed by acetyl-CoA C-acetyltransferase: BZZ01_22685, BZZ01_22740.
- 10-Formyltetrahydrofolate => 5,10-Methenyltetrahydrofolate. 5,10-Methenyltetrahydrofolate + H2O <=> 10-Formyltetrahydrofolate + H+ (R01655, EC 3.5.4.9). Catalysed by methylenetetrahydrofolate dehydrogenase (NADP+) / methenyltetrahydrofolate cyclohydrolase: BZZ01_17695.
- 5,10-Methenyltetrahydrofolate => 5,10-Methylenetetrahydrofolate. 5,10-Methylenetetrahydrofolate + NADP+ <=> 5,10-Methenyltetrahydrofolate + NADPH (R01220, EC 1.5.1.5). Catalysed by methylenetetrahydrofolate dehydrogenase (NADP+) / methenyltetrahydrofolate cyclohydrolase: BZZ01_17695.
- 5,10-Methylenetetrahydrofolate => 5-Methyltetrahydrofolate. 5-Methyltetrahydrofolate + NAD+ <=> 5,10-Methylenetetrahydrofolate + NADH + H+ (R07168, EC 1.5.1.54). Catalysed by methylenetetrahydrofolate reductase (NADH): BZZ01_32515.
- Acetyl phosphate <=> Acetate. ATP + Acetate <=> ADP + Acetyl phosphate (R00315, EC 2.7.2.1). Catalysed by acetate kinase: BZZ01_01570.
- Acetate => Acetyl-CoA. ATP + Acetate + CoA <=> AMP + Diphosphate + Acetyl-CoA (R00235, EC 6.2.1.1). Catalysed by acetyl-CoA synthetase: BZZ01_30875.
